One subsystem of AGORA2 Lachnoanaerobaculum orale DSM 24553, a genome-scale metabolic model of Lachnoanaerobaculum orale DSM 24553, version 2.01: 8 reactions and 5 genes.
Reactions are grouped by the subsystem they have in other AGORA2 strains.

1. Oxaloacetate synthase, reversible, EC 2.3.3.1, 2.3.3.3, 4.1.3.7
   Citrate + CoA + H+ ⇌ Acetyl-CoA + H2O + Oxaloacetate  (cytoplasm)
   Genes: Lachnoanaerobaculum_orale_DSM_24553__.RAST.CDS.1055 or Lachnoanaerobaculum_orale_DSM_24553__.RAST.CDS.1531

2. phosphoenolpyruvate carboxykinase, EC 4.1.1.49
   ATP + Oxaloacetate ⇌ ADP + CO2 + Phosphoenolpyruvate  (cytoplasm)
   Genes: Lachnoanaerobaculum_orale_DSM_24553__.RAST.CDS.487

3. fumarate reductase, EC 1.3.99.1
   Fumarate + Menaquinol 8 → Menaquinone 8 + Succinate  (cytoplasm)
   Genes: unknown genes and Lachnoanaerobaculum_orale_DSM_24553__.RAST.CDS.1604

4. succinate dehydrogenase, EC 1.3.5.2
   FAD + Succinate ⇌ FADH2 + Fumarate  (cytoplasm)
   Genes: Lachnoanaerobaculum_orale_DSM_24553__.RAST.CDS.1604

5. fumarate reductase, EC 1.3.99.1
   2-Demethylmenaquinol 8 + Fumarate → 2-Demethylmenaquinone 8 + Succinate  (cytoplasm)
   Genes: unknown gene and Lachnoanaerobaculum_orale_DSM_24553__.RAST.CDS.1604 and unknown genes

6. succinate dehydrogenase (irreversible), EC 1.3.5.2
   Ubiquinone-8 + Succinate → Fumarate + Ubiquinol-8  (cytoplasm)
   Genes: unknown genes and Lachnoanaerobaculum_orale_DSM_24553__.RAST.CDS.1604 and unknown genes

7. fumarate reductase, EC 1.3.99.1
   Fumarate + Ubiquinol-8 → Ubiquinone-8 + Succinate  (cytoplasm)

8. Fumarase, EC 4.2.1.2
   Fumarate + H2O ⇌ L-malate  (cytoplasm)
   Genes: Lachnoanaerobaculum_orale_DSM_24553__.RAST.CDS.151

Genes: Lachnoanaerobaculum_orale_DSM_24553__.RAST.CDS.1604, Lachnoanaerobaculum_orale_DSM_24553__.RAST.CDS.151, Lachnoanaerobaculum_orale_DSM_24553__.RAST.CDS.1055, Lachnoanaerobaculum_orale_DSM_24553__.RAST.CDS.1531, Lachnoanaerobaculum_orale_DSM_24553__.RAST.CDS.487

Subsystem: Citric acid cycle